Organism: Actinopolyspora biskrensis. Proteins placed by automatic annotation (unreviewed entries).

Member: pyridoxal 5'-phosphate synthase (glutamine hydrolyzing) (EC 4.3.3.6). Genes: pdxS (FHR84_000194, A0A852YRY9)
  aldehydo-D-ribose 5-phosphate + D-glyceraldehyde 3-phosphate + L-glutamine = pyridoxal 5'-phosphate + L-glutamate + phosphate + 3 H2O + H(+) [RHEA:31507]
Member: pyridoxal 5'-phosphate synthase (glutamine hydrolyzing) (EC 4.3.3.6); glutaminase (EC 3.5.1.2). Genes: pdxT (FHR84_000199, A0A852YVJ0)
  aldehydo-D-ribose 5-phosphate + D-glyceraldehyde 3-phosphate + L-glutamine = pyridoxal 5'-phosphate + L-glutamate + phosphate + 3 H2O + H(+) [RHEA:31507]
  L-glutamine + H2O = L-glutamate + NH4(+) [RHEA:15889]

Pathway: pyridoxal 5'-phosphate biosynthesis (cofactor biosynthesis) in Actinopolyspora biskrensis.
